L-histidine biosynthesis in Brevibacterium luteolum

Class: Amino-acid biosynthesis. Proteins placed by automatic annotation (unreviewed entries).

Sub-pathway: L-histidine from 5-phospho-alpha-D-ribose 1-diphosphate
Step 1 of 9: ATP phosphoribosyltransferase (EC 2.4.2.17). Genes: hisG (CJ198_02010, A0A2N6PLK0)
  1-(5-phospho-beta-D-ribosyl)-ATP + diphosphate = 5-phospho-alpha-D-ribose 1-diphosphate + ATP [RHEA:18473]
Step 2 of 9: phosphoribosyl-ATP diphosphatase (EC 3.6.1.31). Genes: hisE (CJ198_02015, A0A2N6PLL5)
  1-(5-phospho-beta-D-ribosyl)-ATP + H2O = 1-(5-phospho-beta-D-ribosyl)-5'-AMP + diphosphate + H(+) [RHEA:22828]
Step 3 of 9: phosphoribosyl-AMP cyclohydrolase (EC 3.5.4.19); phosphoribosyl-ATP diphosphatase (EC 3.6.1.31). Genes: hisI (CJ198_01985, A0A2N6PKW6)
  1-(5-phospho-beta-D-ribosyl)-5'-AMP + H2O = 1-(5-phospho-beta-D-ribosyl)-5-[(5-phospho-beta-D-ribosylamino)methylideneamino]imidazole-4-carboxamide [RHEA:20049]
  1-(5-phospho-beta-D-ribosyl)-ATP + H2O = 1-(5-phospho-beta-D-ribosyl)-5'-AMP + diphosphate + H(+) [RHEA:22828]
Step 4 of 9: 1-(5-phosphoribosyl)-5-[(5-phosphoribosylamino)methylideneamino]imidazole-4-carboxamide isomerase (EC 5.3.1.16). Genes: hisA (CJ198_10960, A0A2N6PFU7)
  1-(5-phospho-beta-D-ribosyl)-5-[(5-phospho-beta-D-ribosylamino)methylideneamino]imidazole-4-carboxamide = 5-[(5-phospho-1-deoxy-D-ribulos-1-ylimino)methylamino]-1-(5-phospho-beta-D-ribosyl)imidazole-4-carboxamide [RHEA:15469]
Step 5 of 9: imidazole glycerol-phosphate synthase (EC 4.3.2.10). Genes: hisF (CJ198_01990, A0A2N6PKY2)
  5-[(5-phospho-1-deoxy-D-ribulos-1-ylimino)methylamino]-1-(5-phospho-beta-D-ribosyl)imidazole-4-carboxamide + L-glutamine = D-erythro-1-(imidazol-4-yl)glycerol 3-phosphate + 5-amino-1-(5-phospho-beta-D-ribosyl)imidazole-4-carboxamide + L-glutamate + H(+) [RHEA:24793]
Step 5 of 9: imidazole glycerol-phosphate synthase (EC 4.3.2.10); glutaminase (EC 3.5.1.2). Genes: hisH (CJ198_10955, A0A2N6PFU4)
  5-[(5-phospho-1-deoxy-D-ribulos-1-ylimino)methylamino]-1-(5-phospho-beta-D-ribosyl)imidazole-4-carboxamide + L-glutamine = D-erythro-1-(imidazol-4-yl)glycerol 3-phosphate + 5-amino-1-(5-phospho-beta-D-ribosyl)imidazole-4-carboxamide + L-glutamate + H(+) [RHEA:24793]
  L-glutamine + H2O = L-glutamate + NH4(+) [RHEA:15889]
Step 6 of 9: imidazoleglycerol-phosphate dehydratase (EC 4.2.1.19). Genes: hisB (CJ198_10945, A0A2N6PFU6)
  D-erythro-1-(imidazol-4-yl)glycerol 3-phosphate = 3-(imidazol-4-yl)-2-oxopropyl phosphate + H2O [RHEA:11040]
Step 7 of 9: histidinol-phosphate transaminase (EC 2.6.1.9). Genes: hisC (CJ198_10940, A0A2N6PFU8), hisC (CJ198_04190, A0A2N6PIN3)
  L-histidinol phosphate + 2-oxoglutarate = 3-(imidazol-4-yl)-2-oxopropyl phosphate + L-glutamate [RHEA:23744]
Step 8 of 9: histidinol-phosphatase (EC 3.1.3.15). Genes: hisN (CJ198_00130, A0A2N6PJY1)
  L-histidinol phosphate + H2O = L-histidinol + phosphate [RHEA:14465]
Step 9 of 9: histidinol dehydrogenase (EC 1.1.1.23). Genes: hisD (CJ198_02795, A0A2N6PLM1)
  L-histidinol + 2 NAD(+) + H2O = L-histidine + 2 NADH + 3 H(+) [RHEA:20641]
